Fe-Mo cofactor biosynthesis in Corallococcus macrosporus DSM 14697

Class: Cofactor biosynthesis. Proteins placed by automatic annotation (unreviewed entries).

Other members. Genes: MYMAC_003974 (A0A250JXF1)
